Organism: Thermotomaculum hydrothermale. Proteins placed by automatic annotation (unreviewed entries).

Sub-pathway: acetyl-CoA from acetate
Step 1 of 2: acetate kinase (EC 2.7.2.1). Genes: ackA (TTHT_0874, A0A7R6PNP9)
  acetate + ATP = acetyl phosphate + ADP [RHEA:11352]

Pathway: acetyl-CoA biosynthesis (metabolic intermediate biosynthesis) in Thermotomaculum hydrothermale.
